Aminobenzoate degradation - Anatilimnocola aggregata
KEGG pathway aagg00627
Organism: Anatilimnocola aggregata (Prokaryotes > Bacteria > Planctomycetota > Anatilimnocola)
Derived from the reference map by orthology, which does not show that the pathway is active here.
Class: Metabolism > Xenobiotics biodegradation and metabolism

[Reactions]
* Benzoyl phosphate => Benzoate. Benzoyl phosphate + H2O <=> Benzoate + Orthophosphate (R01421, EC 3.6.1.7). Catalysed by acylphosphatase: acyP (ETAA8_29470).
* 4-Hydroxyphenylglyoxylate => 4-Hydroxybenzaldehyde. 4-Hydroxyphenylglyoxylate <=> 4-Hydroxybenzaldehyde + CO2 (R02672, EC 4.1.1.7). Catalysed by benzoylformate decarboxylase: mdlC (ETAA8_01700).
* Hydroxylaminobenzene => 2-Aminophenol. 2-Aminophenol <=> Hydroxylaminobenzene (R05383, EC 5.4.4.1). Catalysed by (hydroxyamino)benzene mutase: ETAA8_45770.
* alpha-Oxo-benzeneacetic acid => Benzaldehyde. alpha-Oxo-benzeneacetic acid <=> Benzaldehyde + CO2 (R01764, EC 4.1.1.7). Catalysed by benzoylformate decarboxylase: mdlC.
* Phenol => 4-Hydroxybenzoate. 4-Hydroxybenzoate <=> Phenol + CO2 (R01238, EC 4.1.1.61). Catalysed by flavin prenyltransferase: ETAA8_10700.
